Organism: Trifolium pratense
Source: MapMan bin assignment (PLAZA 5.0)

Genes assigned to this bin (1):
- TPR.G34057

MapMan bin: RNA processing > organelle machinery > RNA modification > C-to-U RNA editing > PPR-type RNA editing factor activities > RNA editing factor (SEL1/PDM1)
Identifier: 16.11.3.3.4.39
Parent bin: RNA processing > organelle machinery > RNA modification > C-to-U RNA editing > PPR-type RNA editing factor activities
